A KEGG organism pathway
Organism: Leptospira santarosai (Prokaryotes > Bacteria > Spirochaetota > Leptospira)
Derived from the reference map by orthology, which does not show that the pathway is active here.

Reactions
  1D-myo-Inositol 3-phosphate => myo-Inositol. 1D-myo-Inositol 3-phosphate + H2O <=> myo-Inositol + Orthophosphate (R01187, EC 3.1.3.25). Catalysed by myo-inositol-1(or 4)-monophosphatase: LSS_04656, LSS_12534, LSS_15236.
  Inositol 1-phosphate => myo-Inositol. Inositol 1-phosphate + H2O <=> myo-Inositol + Orthophosphate (R01185, EC 3.1.3.25). Catalysed by myo-inositol-1(or 4)-monophosphatase: LSS_04656, LSS_12534, LSS_15236.
  Glycerone phosphate => D-Glyceraldehyde 3-phosphate. D-Glyceraldehyde 3-phosphate <=> Glycerone phosphate (R01015, EC 5.3.1.1). Catalysed by triosephosphate isomerase (TIM): LSS_16975.
  myo-Inositol 4-phosphate => myo-Inositol. myo-Inositol 4-phosphate + H2O <=> myo-Inositol + Orthophosphate (R01186, EC 3.1.3.25). Catalysed by myo-inositol-1(or 4)-monophosphatase: LSS_04656, LSS_12534, LSS_15236.

The pathway described above: Inositol phosphate metabolism - Leptospira santarosai
KEGG pathway lst00562
Class: Metabolism > Carbohydrate metabolism
